Organism: Pseudomonas cavernicola. Proteins placed by automatic annotation (unreviewed entries).

Sub-pathway: N(2)-acetyl-L-ornithine from L-glutamate
Step 1 of 4: amino-acid N-acetyltransferase (EC 2.3.1.1). Genes: argA (D3879_06970, A0A418XKM1)
  L-glutamate + acetyl-CoA = N-acetyl-L-glutamate + CoA + H(+) [RHEA:24292]
Step 1 of 4: amino-acid N-acetyltransferase (EC 2.3.1.1); glutamate N-acetyltransferase (EC 2.3.1.35). Genes: argJ (D3879_00480, A0A418XHC3)
  L-glutamate + acetyl-CoA = N-acetyl-L-glutamate + CoA + H(+) [RHEA:24292]
  N(2)-acetyl-L-ornithine + L-glutamate = N-acetyl-L-glutamate + L-ornithine [RHEA:15349]
Step 2 of 4: acetylglutamate kinase (EC 2.7.2.8). Genes: argB (D3879_06260, A0A418XK86)
  N-acetyl-L-glutamate + ATP = N-acetyl-L-glutamyl 5-phosphate + ADP [RHEA:14629]
Step 3 of 4: N-acetyl-gamma-glutamyl-phosphate reductase (EC 1.2.1.38). Genes: argC (D3879_02775, A0A418XIE6)
  N-acetyl-L-glutamate 5-semialdehyde + phosphate + NADP(+) = N-acetyl-L-glutamyl 5-phosphate + NADPH + H(+) [RHEA:21588]
Step 4 of 4: acetylornithine transaminase (EC 2.6.1.11). Genes: argD (D3879_17875, A0A418XC62)
  N(2)-acetyl-L-ornithine + 2-oxoglutarate = N-acetyl-L-glutamate 5-semialdehyde + L-glutamate [RHEA:18049]

Sub-pathway: carbamoyl phosphate from bicarbonate
Step 1 of 1: carbamoyl-phosphate synthase (glutamine-hydrolyzing) (EC 6.3.5.5). Genes: carA (D3879_21255, A0A418XDD3)
  hydrogencarbonate + L-glutamine + 2 ATP + H2O = carbamoyl phosphate + L-glutamate + 2 ADP + phosphate + 2 H(+) [RHEA:18633]
  L-glutamine + H2O = L-glutamate + NH4(+) [RHEA:15889]
Step 1 of 1: carbamoyl-phosphate synthase (glutamine-hydrolyzing) (EC 6.3.5.5); carbamoyl-phosphate synthase (ammonia) (EC 6.3.4.16). Genes: carB (D3879_21250, A0A418XDE7)
  hydrogencarbonate + L-glutamine + 2 ATP + H2O = carbamoyl phosphate + L-glutamate + 2 ADP + phosphate + 2 H(+) [RHEA:18633]
  hydrogencarbonate + NH4(+) + 2 ATP = carbamoyl phosphate + 2 ADP + phosphate + 2 H(+) [RHEA:18029]

Sub-pathway: L-arginine from L-ornithine and carbamoyl phosphate
Step 2 of 3: argininosuccinate synthase (EC 6.3.4.5). Genes: argG (D3879_13195, A0A418XNU9)
  L-citrulline + L-aspartate + ATP = 2-(N(omega)-L-arginino)succinate + AMP + diphosphate + H(+) [RHEA:10932]
Step 3 of 3: argininosuccinate lyase (EC 4.3.2.1). Genes: argH (D3879_06695, A0A418XKH4)
  2-(N(omega)-L-arginino)succinate = fumarate + L-arginine [RHEA:24020]

Pathway: L-arginine biosynthesis (amino-acid biosynthesis) in Pseudomonas cavernicola.
